Urea cycle in Chionis minor

Class: Nitrogen metabolism. Proteins placed by automatic annotation (unreviewed entries).

Sub-pathway: (N(omega)-L-arginino)succinate from L-aspartate and L-citrulline
Step 1 of 1: argininosuccinate synthase (EC 6.3.4.5). Genes: Ass1 (CHIMIN_R01992, A0A7K7EY57)
  L-citrulline + L-aspartate + ATP = 2-(N(omega)-L-arginino)succinate + AMP + diphosphate + H(+) [RHEA:10932]
